Organism: Desulfurispira natronophila. Proteins placed by automatic annotation (unreviewed entries).

Sub-pathway: UDP-N-acetyl-alpha-D-glucosamine from N-acetyl-alpha-D-glucosamine 1-phosphate
Step 1 of 1: UDP-N-acetylglucosamine diphosphorylase (EC 2.7.7.23); glucosamine-1-phosphate N-acetyltransferase (EC 2.3.1.157). Genes: glmU (HNR37_001438, A0A7W8DH40)
  N-acetyl-alpha-D-glucosamine 1-phosphate + UTP + H(+) = UDP-N-acetyl-alpha-D-glucosamine + diphosphate [RHEA:13509]
  alpha-D-glucosamine 1-phosphate + acetyl-CoA = N-acetyl-alpha-D-glucosamine 1-phosphate + CoA + H(+) [RHEA:13725]

Pathway: UDP-N-acetyl-alpha-D-glucosamine biosynthesis (nucleotide-sugar biosynthesis) in Desulfurispira natronophila.
